RNA polymerase - Larimichthys crocea (large yellow croaker)
KEGG pathway lco03020
Organism: Larimichthys crocea (large yellow croaker) (Eukaryotes > Animals > Fishes > other Teleostei)
Genes are placed on KEGG's reference pathway by orthology. The organism may not use every step.
Class: Genetic Information Processing > Transcription

[Genes]
  polr1a (104935346): DNA-directed RNA polymerase I subunit RPA1 [K02999; EC 2.7.7.6]
  polr1h (104931080): DNA-directed RNA polymerase I subunit RPA12 [K03000]
  polr1b (104921919): DNA-directed RNA polymerase I subunit RPA2 [K03002; EC 2.7.7.6]
  polr1f (104936993): DNA-directed RNA polymerase I subunit RPA43 [K03004]
  polr1e (104924346): DNA-directed RNA polymerase I subunit RPA49 [K03005]
  polr2a (104923957): DNA-directed RNA polymerase II subunit RPB1 [K03006; EC 2.7.7.6]
  polr2l (104919212): DNA-directed RNA polymerases I, II, and III subunit RPABC5 [K03007]
  polr2j (104933136): DNA-directed RNA polymerase II subunit RPB11-a [K03008]
  polr2k (104918641): DNA-directed RNA polymerases I, II, and III subunit RPABC4 [K03009]
  polr2b (104939446): DNA-directed RNA polymerase II subunit RPB2 [K03010; EC 2.7.7.6]
  polr2c (104933577): DNA-directed RNA polymerase II subunit RPB3 [K03011]
  polr2d (104939357): DNA-directed RNA polymerase II subunit RPB4 [K03012]
  polr2eb (104930510): DNA-directed RNA polymerases I, II, and III subunit RPABC1 [K03013]
  polr2f (104932713): DNA-directed RNA polymerases I, II, and III subunit RPABC2 [K03014]
  polr2g (104919999): DNA-directed RNA polymerase II subunit RPB7 [K03015]
  polr2h (104927504): DNA-directed RNA polymerases I, II, and III subunit RPABC3 [K03016]
  polr2i (104921121): DNA-directed RNA polymerase II subunit RPB9 isoform X1 [K03017]
  polr3a (104929707): DNA-directed RNA polymerase III subunit RPC1 [K03018; EC 2.7.7.6]
  polr3k (104918701): DNA-directed RNA polymerase III subunit RPC10 [K03019]
  polr1d (104920592): DNA-directed RNA polymerases I and III subunit RPAC2 [K03020]
  polr3b (104937692): DNA-directed RNA polymerase III subunit RPC2 [K03021; EC 2.7.7.6]
  polr3h (104932055): DNA-directed RNA polymerase III subunit RPC8 [K03022]
  polr3c (104934668): DNA-directed RNA polymerase III subunit RPC3 [K03023]
  polr3g (104922810): DNA-directed RNA polymerase III subunit RPC7 [K03024]
  polr3glb (104937084): DNA-directed RNA polymerase III subunit RPC7-like [K03024]
  polr3f (104935442): DNA-directed RNA polymerase III subunit RPC6 [K03025]
  polr3d (104935320): DNA-directed RNA polymerase III subunit RPC4 [K03026]
  104938061: DNA-directed RNA polymerase III subunit RPC4-like [K03026]
  polr1c (104938996): DNA-directed RNA polymerases I and III subunit RPAC1 [K03027]
  polr3e (104920472): DNA-directed RNA polymerase III subunit RPC5 [K14721]
  polr2m (109141148): protein GRINL1A [K21987]
  polr1g (104927812): DNA-directed RNA polymerase I subunit RPA34 [K25436]
